Glycosylphosphatidylinositol-anchor biosynthesis in Coemansia reversa NRRL 1564

Class: Glycolipid biosynthesis. Proteins placed by automatic annotation (unreviewed entries).

Other members. Genes: COEREDRAFT_83361 (A0A2G5B4L5), COEREDRAFT_82511 (A0A2G5B6U2), COEREDRAFT_87084 (A0A2G5BBJ8), COEREDRAFT_97430 (A0A2G5BC35), COEREDRAFT_72711 (A0A2G5BCZ0), COEREDRAFT_92088 (A0A2G5BDA9), COEREDRAFT_6955 (A0A2G5BGV0), COEREDRAFT_91228 (A0A2G5BH64), COEREDRAFT_79820 (A0A2G5BH82), COEREDRAFT_39070 (A0A2G5BHP8), COEREDRAFT_79730 (A0A2G5BI98), COEREDRAFT_38438 (A0A2G5BJA2), COEREDRAFT_5824 (A0A2G5BJZ0), COEREDRAFT_5368 (A0A2G5BKJ9)
